Alginate biosynthesis in Chelatococcus asaccharovorans

Class: Glycan biosynthesis. Proteins placed by automatic annotation (unreviewed entries).

Other members. Genes: C7450_101565 (A0A2V3UI10), C7450_101567 (A0A2V3UVQ6)
